A KEGG organism pathway
Organism: Sphaerochaeta associata (Prokaryotes > Bacteria > Spirochaetota > Sphaerochaeta)
Derived from the reference map by orthology, which does not show that the pathway is active here.

[Reaction sequence 1]
Step 1: Pyruvate + Thiamin diphosphate => 2-(alpha-Hydroxyethyl)thiamine diphosphate. Pyruvate + Thiamin diphosphate <=> 2-(alpha-Hydroxyethyl)thiamine diphosphate + CO2 (R00014, EC 1.2.4.1). Catalysed by pyruvate dehydrogenase E1 component: aceE (MUG09_13055).
Step 2: 2-(alpha-Hydroxyethyl)thiamine diphosphate + Enzyme N6-(lipoyl)lysine <=> [Dihydrolipoyllysine-residue acetyltransferase] S-acetyldihydrolipoyllysine + Thiamin diphosphate (R03270, EC 1.2.4.1). Catalysed by pyruvate dehydrogenase E1 component: aceE.
Step 3: [Dihydrolipoyllysine-residue acetyltransferase] S-acetyldihydrolipoyllysine <=> Acetyl-CoA + Enzyme N6-(dihydrolipoyl)lysine. Acetyl-CoA + Enzyme N6-(dihydrolipoyl)lysine <=> CoA + [Dihydrolipoyllysine-residue acetyltransferase] S-acetyldihydrolipoyllysine (R02569, EC 2.3.1.12). Catalysed by pyruvate dehydrogenase E2 component (dihydrolipoyllysine-residue acetyltransferase): MUG09_12275, MUG09_13050.
- Alternative to steps 1-3: Pyruvate => Acetyl-CoA. Pyruvate + CoA + NAD+ <=> Acetyl-CoA + CO2 + NADH + H+ (R00209, EC 1.2.1.104). Catalysed by pyruvate dehydrogenase E1 component: aceE; dihydrolipoyl dehydrogenase: lpdA (MUG09_12270), lpdA (MUG09_13045); pyruvate dehydrogenase E2 component (dihydrolipoyllysine-residue acetyltransferase): MUG09_12275, MUG09_13050. Alternatively: 2 Reduced ferredoxin + Acetyl-CoA + CO2 + 2 H+ <=> 2 Oxidized ferredoxin + Pyruvate + CoA (R01196, EC 1.2.7.1). Catalysed by pyruvate-ferredoxin/flavodoxin oxidoreductase: nifJ (MUG09_00325). Alternatively: Pyruvate + CoA + Oxidized flavodoxin <=> Acetyl-CoA + CO2 + Reduced flavodoxin (R10866, EC 1.2.8.1). Catalysed by pyruvate-ferredoxin/flavodoxin oxidoreductase: nifJ.
Step 4: Enzyme N6-(dihydrolipoyl)lysine <=> Enzyme N6-(lipoyl)lysine. Enzyme N6-(dihydrolipoyl)lysine + NAD+ <=> Enzyme N6-(lipoyl)lysine + NADH + H+ (R07618, EC 1.8.1.4). Catalysed by dihydrolipoyl dehydrogenase: lpdA.

[Reaction sequence 2]
Step 1: Acetyl-CoA <=> Acetyl phosphate. Acetyl-CoA + Orthophosphate <=> CoA + Acetyl phosphate (R00230, EC 2.3.1.8). Catalysed by phosphate acetyltransferase: pta (MUG09_10655).
Step 2: Acetyl phosphate <=> Acetate. ATP + Acetate <=> ADP + Acetyl phosphate (R00315, EC 2.7.2.1). Catalysed by acetate kinase: MUG09_09350.

[Reaction sequence 3]
Step 1: (S)-Malate <=> Pyruvate + CO2. (S)-Malate + NADP+ <=> Pyruvate + CO2 + NADPH + H+ (R00216, EC 1.1.1.40). Catalysed by malate dehydrogenase (oxaloacetate-decarboxylating)(NADP+): MUG09_03725.
Step 2: Pyruvate <=> Phosphoenolpyruvate. ATP + Pyruvate + Orthophosphate <=> AMP + Phosphoenolpyruvate + Diphosphate (R00206, EC 2.7.9.1). Catalysed by pyruvate, orthophosphate dikinase: ppdK (MUG09_07200).

[Further reactions]
- Phosphoenolpyruvate => Pyruvate. ATP + Pyruvate <=> ADP + Phosphoenolpyruvate (R00200, EC 2.7.1.40). Catalysed by pyruvate kinase: pyk (MUG09_14785).
- Acetyl-CoA + Formate <=> Pyruvate. Acetyl-CoA + Formate <=> CoA + Pyruvate (R00212, EC 2.3.1.54). Catalysed by formate C-acetyltransferase: pflB (MUG09_05975).
- Pyruvate => Oxaloacetate. ATP + Pyruvate + HCO3- <=> ADP + Orthophosphate + Oxaloacetate (R00344, EC 6.4.1.1). Catalysed by pyruvate carboxylase subunit B: MUG09_03230.
- Acetyl-CoA => Malonyl-CoA. ATP + Acetyl-CoA + HCO3- <=> ADP + Orthophosphate + Malonyl-CoA (R00742, EC 6.4.1.2). Catalysed by acetyl-CoA carboxylase, biotin carboxylase subunit: MUG09_02615; acetyl-CoA carboxylase carboxyl transferase subunit alpha: accA (MUG09_02625); acetyl-CoA carboxylase carboxyl transferase subunit beta: MUG09_02620; acetyl-CoA carboxylase biotin carboxyl carrier protein: accB (MUG09_02610).
- Acetyl-CoA => alpha-Isopropylmalate. alpha-Isopropylmalate + CoA <=> Acetyl-CoA + 3-Methyl-2-oxobutanoic acid + H2O (R01213, EC 2.3.3.13). Catalysed by 2-isopropylmalate synthase: MUG09_05425, cimA (MUG09_05430).
- (R)-Lactate <=> Pyruvate. (R)-Lactate + NAD+ <=> Pyruvate + NADH + H+ (R00704, EC 1.1.1.28). Catalysed by D-lactate dehydrogenase: MUG09_04615.
- Phosphoenolpyruvate => Pyruvate. Nucleoside triphosphate + Pyruvate <=> NDP + Phosphoenolpyruvate (R02320, EC 2.7.1.40). Catalysed by pyruvate kinase: pyk.
- Oxaloacetate <=> Phosphoenolpyruvate. GTP + Oxaloacetate <=> GDP + Phosphoenolpyruvate + CO2 (R00431, EC 4.1.1.32). Catalysed by phosphoenolpyruvate carboxykinase (GTP): MUG09_14570, MUG09_14575.
- Oxaloacetate <=> Phosphoenolpyruvate. ITP + Oxaloacetate <=> IDP + Phosphoenolpyruvate + CO2 (R00726, EC 4.1.1.32). Catalysed by phosphoenolpyruvate carboxykinase (GTP): MUG09_14570, MUG09_14575.
- Oxaloacetate => Pyruvate. Oxaloacetate + 2 Sodium cation <=> Pyruvate + CO2 + 2 Sodium cation (R12212, EC 7.2.4.2). Catalysed by oxaloacetate decarboxylase (Na+ extruding) subunit gamma: MUG09_03235; carboxybiotin decarboxylase: MUG09_03040, MUG09_03225.
- (S)-Malate <=> Fumarate. (S)-Malate <=> Fumarate + H2O (R01082, EC 4.2.1.2). Catalysed by fumarate hydratase subunit alpha: MUG09_12540; fumarate hydratase subunit beta: MUG09_12535.
- (S)-Lactate <=> (R)-Lactate (R01450, EC 5.1.2.1). Catalysed by lactate racemase: larA (MUG09_02780), larA (MUG09_09155).
- Ethanol <=> Acetaldehyde. Ethanol + NADP+ <=> Acetaldehyde + NADPH + H+ (R00746, EC 1.1.1.2). Catalysed by alcohol dehydrogenase (NADP+): MUG09_12215.
- Acetaldehyde <=> Acetyl-CoA. Acetaldehyde + CoA + NAD+ <=> Acetyl-CoA + NADH + H+ (R00228, EC 1.2.1.10). Catalysed by acetaldehyde dehydrogenase / alcohol dehydrogenase: adhE (MUG09_05490).
- Acetaldehyde <=> Acetate. Acetaldehyde + NAD+ + H2O <=> Acetate + NADH + H+ (R00710, EC 1.2.1.3). Catalysed by aldehyde dehydrogenase (NAD+): MUG09_02840, MUG09_06950.
- Ethanol <=> Acetaldehyde. Ethanol + NAD+ <=> Acetaldehyde + NADH + H+ (R00754, EC 1.1.1.1). Catalysed by alcohol dehydrogenase: MUG09_03125; acetaldehyde dehydrogenase / alcohol dehydrogenase: adhE.
- (R)-S-Lactoylglutathione => (R)-Lactate. (R)-S-Lactoylglutathione + H2O <=> Glutathione + (R)-Lactate (R01736, EC 3.1.2.6). Catalysed by hydroxyacylglutathione hydrolase: MUG09_05110, MUG09_08105.
- (R)-S-Lactoylglutathione <=> Methylglyoxal. (R)-S-Lactoylglutathione <=> Glutathione + Methylglyoxal (R02530, EC 4.4.1.5). Catalysed by lactoylglutathione lyase: MUG09_02940, MUG09_10025.

Name of this pathway: Pyruvate metabolism - Sphaerochaeta associata
KEGG pathway sass00620
Class: Metabolism > Carbohydrate metabolism

[Modules complete in this genome]
- Phosphate acetyltransferase-acetate kinase pathway, acetyl-CoA => acetate (M00579)
- Pyruvate oxidation, pyruvate => acetyl-CoA (M00307)
- CAM (Crassulacean acid metabolism), light (M00169)
